Glycerol fermentation in Huiozyma naganishii CBS 8797

Class: Polyol metabolism. Proteins placed by automatic annotation (unreviewed entries).

Sub-pathway: glycerone phosphate from glycerol (oxidative route)
Step 2 of 2: glycerone kinase (EC 2.7.1.29); triokinase (EC 2.7.1.28). Genes: KNAG0E04050 (KNAG_0E04050, J7RM89)
  dihydroxyacetone + ATP = dihydroxyacetone phosphate + ADP + H(+) [RHEA:15773]
  D-glyceraldehyde + ATP = D-glyceraldehyde 3-phosphate + ADP + H(+) [RHEA:13941]
